Cellular respiration > tricarboxylic acid cycle > 2-oxoglutarate dehydrogenase complex > component E2
Secale cereale, MapMan bin assignment (PLAZA 5.0)

Identifier: 2.3.4.2
Parent bin: Cellular respiration > tricarboxylic acid cycle > 2-oxoglutarate dehydrogenase complex

Genes assigned to this bin (2):
- GWHGASIY018641
- GWHGASIY041820
